One subsystem of EMBL GEMs Geobacter bemidjiensis Bem, a genome-scale metabolic model of Geobacter bemidjiensis Bem: 9 reactions and 16 genes.
The model file names no subsystems; reactions are grouped by the subsystem or pathway that their identifiers have in BiGG, VMH, KEGG or MetaCyc, so a group may be only a fragment of its pathway.

1. Acetate kinase, EC 2.7.2.15
   Acetate + ATP ⇌ Acetyl phosphate + ADP  (cytosol)
   Genes: WP_012530711.1

2. Phosphotransacetylase, EC 2.3.1.8
   Acetyl-CoA + Phosphate ⇌ Acetyl phosphate + CoA  (cytosol)
   Genes: WP_012529416.1 or WP_012530710.1 or WP_012530827.1 or WP_012531586.1 or WP_012532475.1

3. Alcohol dehydrogenase (ethanol), EC 1.1.1.71
   Ethanol + NAD+ ⇌ Acetaldehyde + H+ + NADH  (cytosol)
   Genes: WP_012528620.1 or WP_012529783.1 or WP_012530418.1

4. Lactate racemase, EC 5.1.2.1
   L-Lactate ⇌ D-Lactate  (cytosol)
   Genes: WP_012529000.1

5. D-Lactaldehyde NAD+ oxidoreductase (glutathione-formylating)
   Reduced glutathione + D-Lactaldehyde + NAD+ ⇌ H+ + (R)-S-Lactoylglutathione + NADH  (cytosol)
   Genes: WP_012528578.1

6. Oxaloacetate decarboxylase, EC 4.1.1.3
   H+ + Oxaloacetate → CO2 + Pyruvate  (cytosol)
   Genes: WP_012528772.1

7. Pyruvate synthase
   CoA + 2 Flavodoxin semi oxidized + Pyruvate → Acetyl-CoA + CO2 + 2 Flavodoxin reduced + H+  (cytosol)
   Genes: WP_012528648.1

8. Succinyl-CoA:acetate CoA transferase, EC 2.8.3.18
   Acetate + Succinyl-CoA ⇌ Acetyl-CoA + Succinate  (cytosol)
   Genes: WP_012529228.1 or WP_012532325.1

9. Pyruvate decarboxylase, EC 4.1.1.1
   H+ + Pyruvate → Acetaldehyde + CO2  (cytosol)
   Genes: WP_012530119.1

Genes: WP_012530711.1, WP_012528620.1, WP_012529783.1, WP_012530418.1, WP_012529000.1, WP_012528578.1, WP_012528772.1, WP_012528648.1, WP_012529416.1, WP_012530710.1, WP_012530827.1, WP_012531586.1, WP_012532475.1, WP_012530119.1, WP_012529228.1, WP_012532325.1

Subsystem: Pyruvate metabolism